MapMan bin: Phytohormone action > abscisic acid > perception and signalling > receptor activities > plasma membrane-localized receptor (GTG)
Species: Erigeron canadensis
Database: MapMan bin assignment (PLAZA 5.0)
Identifier: 11.1.2.1.4
Parent bin: Phytohormone action > abscisic acid > perception and signalling > receptor activities

Genes assigned to this bin (1):
- ECA232G0266
